Organism: Thiolapillus brandeum Hiromi 1, genome GCF_000828615.1 (Gammaproteobacteria); 7 of 12 orthologous groups of one pathway present.

- MenF, Isochorismate synthase (COG1169; EC 5.4.4.2): TBH_RS15085 (WP_052469837.1, 458 aa)
  chorismate = isochorismate
- MenD, 2-succinyl-5-enolpyruvyl-6-hydroxy-3-cyclohexene-1-carboxylate synthase (COG1165; EC 2.2.1.9): TBH_RS03250 (WP_052469838.1, 564 aa)
  isochorismate + 2-oxoglutarate + H(+) = 5-enolpyruvoyl-6-hydroxy-2-succinyl-cyclohex-3-ene-1-carboxylate + CO2
- MenH, 2-succinyl-6-hydroxy-2,4-cyclohexadiene-1-carboxylate synthase (COG0596; EC 4.2.99.20): TBH_RS02050 (WP_041064912.1, 316 aa), TBH_RS04745 (WP_041066010.1, 276 aa), TBH_RS05440 (WP_041066312.1, 256 aa), TBH_RS10615 (WP_041068224.1, 251 aa), TBH_RS14630 (WP_052470237.1, 482 aa)
  5-enolpyruvoyl-6-hydroxy-2-succinyl-cyclohex-3-ene-1-carboxylate = (1R,6R)-6-hydroxy-2-succinyl-cyclohexa-2,4-diene-1-carboxylate + pyruvate
- MenE/FadK, O-succinylbenzoic acid-CoA ligase (COG0318; EC 6.2.1.26): TBH_RS03170 (WP_052469834.1, 455 aa), TBH_RS06415 (WP_052469937.1, 985 aa), TBH_RS12975 (WP_041069043.1, 515 aa)
  2-succinylbenzoate + ATP + CoA = 2-succinylbenzoyl-CoA + AMP + diphosphate
- MenB, 1,4-dihydroxy-2-naphthoyl-CoA synthase (COG0447; EC 4.1.3.36): TBH_RS03255 (WP_041065429.1, 277 aa)
  2-succinylbenzoyl-CoA + H(+) = 1,4-dihydroxy-2-naphthoyl-CoA + H2O
- FadM, 1,4-dihydroxy-2-naphthoyl-CoA hydrolase (COG0824; EC 3.1.2.28): TBH_RS03175 (WP_041065392.1, 135 aa), TBH_RS11590 (WP_041068496.1, 135 aa)
  1,4-dihydroxy-2-naphthoyl-CoA + H2O = 1,4-dihydroxy-2-naphthoate + CoA + H(+)
- MenA, 1,4-dihydroxy-2-naphthoate polyprenyltransferase (COG1575; EC 2.5.1.74): TBH_RS03260 (WP_041065432.1, 293 aa)
  an all-trans-polyprenyl diphosphate + 1,4-dihydroxy-2-naphthoate + H(+) = a 2-demethylmenaquinol + CO2 + diphosphate
Not found in this genome: MenC (COG1441), MqnA (COG1427), Add (COG1816), MtnN (COG0775), MqnD (COG2107)

Pathway or system: Menaquinone biosynthesis.
